# Phenylalanine metabolism - Mucilaginibacter celer
KEGG pathway muh00360
Organism: Mucilaginibacter celer (Prokaryotes > Bacteria > Bacteroidota > Mucilaginibacter)
Projected from a reference pathway through KEGG orthologs, so not all of it need apply to this organism.
Class: Metabolism > Amino acid metabolism

[Reactions]
  Phenylacetic acid => Phenylacetyl-CoA. ATP + Phenylacetic acid + CoA <=> AMP + Diphosphate + Phenylacetyl-CoA (R02539, EC 6.2.1.30). Catalysed by phenylacetate-CoA ligase: HYN43_023180.
  Phenylacetyl-CoA => 2-(1,2-Epoxy-1,2-dihydrophenyl)acetyl-CoA. Phenylacetyl-CoA + Oxygen + NADPH + H+ <=> 2-(1,2-Epoxy-1,2-dihydrophenyl)acetyl-CoA + H2O + NADP+ (R09838, EC 1.14.13.149). Catalysed by ring-1,2-phenylacetyl-CoA epoxidase subunit PaaE: HYN43_021280, HYN43_018240.
  (3S)-3-Hydroxyadipyl-CoA => 3-Oxoadipyl-CoA. (3S)-3-Hydroxyadipyl-CoA + NAD+ <=> 3-Oxoadipyl-CoA + NADH + H+ (R06941, EC 1.1.1.157). Catalysed by 3-hydroxybutyryl-CoA dehydrogenase: HYN43_012855.
  Phenylpyruvate <=> L-Phenylalanine. L-Phenylalanine + 2-Oxoglutarate <=> Phenylpyruvate + L-Glutamate (R00694, EC 2.6.1.1, 2.6.1.9). Catalysed by aspartate aminotransferase: HYN43_004685, HYN43_026700, HYN43_008540; histidinol-phosphate aminotransferase: hisC (HYN43_013765), HYN43_006890.
  D-Phenylalanine => Phenylpyruvate. D-Phenylalanine + H2O + Quinone <=> Phenylpyruvate + Ammonia + Hydroquinone (R01374, EC 1.4.5.1). Catalysed by D-amino-acid dehydrogenase: HYN43_006305.
  Phenylpyruvate => 2-Hydroxyphenylacetate. Phenylpyruvate + Oxygen <=> 2-Hydroxyphenylacetate + CO2 (R01372, EC 1.13.11.27). Catalysed by 4-hydroxyphenylpyruvate dioxygenase: hppD (HYN43_001320).
  2-Phenylacetamide => Phenylacetic acid. 2-Phenylacetamide + H2O <=> Phenylacetic acid + Ammonia (R02540, EC 3.5.1.4). Catalysed by amidase: HYN43_017015.
  L-Phenylalanine => 2-Phenylacetamide. L-Phenylalanine + Oxygen <=> 2-Phenylacetamide + CO2 (R00698, EC 1.11.1.21). Catalysed by catalase-peroxidase: katG (HYN43_014485).
  Phenethylamine <=> Phenylacetaldehyde. Phenethylamine + Oxygen + H2O <=> Phenylacetaldehyde + Ammonia + Hydrogen peroxide (R02613, EC 1.4.3.21, 1.4.3.4). Catalysed by monoamine oxidase: HYN43_006885, HYN43_003880; primary-amine oxidase: HYN43_010485.
  L-Phenylalanine => L-Tyrosine. Tetrahydrobiopterin + L-Phenylalanine + Oxygen <=> Dihydrobiopterin + L-Tyrosine + H2O (R01795, EC 1.14.16.1). Catalysed by phenylalanine-4-hydroxylase: HYN43_001410.
